N(7)-methylguanine-tRNA biosynthesis in Trema andersonii

Class: tRNA modification. Proteins placed by automatic annotation (unreviewed entries).

Member: tRNA (guanine(46)-N(7))-methyltransferase (EC 2.1.1.33). Genes: PanWU01x14_035280 (A0A2P5DT53)
  guanosine(46) in tRNA + S-adenosyl-L-methionine = N(7)-methylguanosine(46) in tRNA + S-adenosyl-L-homocysteine [RHEA:42708]
Other members. Genes: PanWU01x14_189250 (A0A2P5C2I9)
